Pathway: Pyruvate metabolism - Staphylococcus warneri
KEGG pathway swa00620
Organism: Staphylococcus warneri (Prokaryotes > Bacteria > Bacilli > Staphylococcus)
The steps and any description are KEGG's general ones. This genome's genes are matched to them by orthology.
Class: Metabolism > Carbohydrate metabolism

Pyruvate oxidation, pyruvate => acetyl-CoA (module M00307, complete in this genome):
(1) Pyruvate + Thiamin diphosphate => 2-(alpha-Hydroxyethyl)thiamine diphosphate. Pyruvate + Thiamin diphosphate <=> 2-(alpha-Hydroxyethyl)thiamine diphosphate + CO2 (R00014, EC 1.2.4.1). Catalysed by pyruvate dehydrogenase E1 component subunit alpha: A284_08365; pyruvate dehydrogenase E1 component subunit beta: A284_08360.
(2) 2-(alpha-Hydroxyethyl)thiamine diphosphate + Enzyme N6-(lipoyl)lysine <=> [Dihydrolipoyllysine-residue acetyltransferase] S-acetyldihydrolipoyllysine + Thiamin diphosphate (R03270, EC 1.2.4.1). Catalysed by pyruvate dehydrogenase E1 component subunit alpha: A284_08365; pyruvate dehydrogenase E1 component subunit beta: A284_08360.
(3) [Dihydrolipoyllysine-residue acetyltransferase] S-acetyldihydrolipoyllysine <=> Acetyl-CoA + Enzyme N6-(dihydrolipoyl)lysine. Acetyl-CoA + Enzyme N6-(dihydrolipoyl)lysine <=> CoA + [Dihydrolipoyllysine-residue acetyltransferase] S-acetyldihydrolipoyllysine (R02569, EC 2.3.1.12). Catalysed by pyruvate dehydrogenase E2 component (dihydrolipoyllysine-residue acetyltransferase): A284_02080, A284_08355.
Alternative to steps 1-3: Pyruvate => Acetyl-CoA. Pyruvate + CoA + NAD+ <=> Acetyl-CoA + CO2 + NADH + H+ (R00209, EC 1.2.1.104). Catalysed by pyruvate dehydrogenase E1 component subunit alpha: A284_08365; pyruvate dehydrogenase E1 component subunit beta: A284_08360; dihydrolipoyl dehydrogenase: A284_02065, A284_06140, A284_08350; pyruvate dehydrogenase E2 component (dihydrolipoyllysine-residue acetyltransferase): A284_02080, A284_08355. Alternatively: 2 Reduced ferredoxin + Acetyl-CoA + CO2 + 2 H+ <=> 2 Oxidized ferredoxin + Pyruvate + CoA (R01196, EC 1.2.7.11). Catalysed by 2-oxoglutarate/2-oxoacid ferredoxin oxidoreductase subunit alpha: A284_07175; 2-oxoglutarate/2-oxoacid ferredoxin oxidoreductase subunit beta: A284_07170.
(4) Enzyme N6-(dihydrolipoyl)lysine <=> Enzyme N6-(lipoyl)lysine. Enzyme N6-(dihydrolipoyl)lysine + NAD+ <=> Enzyme N6-(lipoyl)lysine + NADH + H+ (R07618, EC 1.8.1.4). Catalysed by dihydrolipoyl dehydrogenase: A284_02065, A284_06140, A284_08350.

Phosphate acetyltransferase-acetate kinase pathway, acetyl-CoA => acetate (module M00579, complete in this genome):
(1) Acetyl-CoA <=> Acetyl phosphate. Acetyl-CoA + Orthophosphate <=> CoA + Acetyl phosphate (R00230, EC 2.3.1.8). Catalysed by phosphate acetyltransferase: eutD (A284_10365).
(2) Acetyl phosphate <=> Acetate. ATP + Acetate <=> ADP + Acetyl phosphate (R00315, EC 2.7.2.1). Catalysed by acetate kinase: A284_05240.

Further reactions:
Pyruvate <=> Phosphoenolpyruvate. ATP + Pyruvate + Orthophosphate <=> AMP + Phosphoenolpyruvate + Diphosphate (R00206, EC 2.7.9.1). Catalysed by pyruvate, orthophosphate dikinase: A284_01410.
Oxaloacetate <=> (S)-Malate. (S)-Malate + NAD+ <=> Oxaloacetate + NADH + H+ (R00342, EC 1.1.1.37). Catalysed by malate dehydrogenase: A284_09860.
Phosphoenolpyruvate => Pyruvate. ATP + Pyruvate <=> ADP + Phosphoenolpyruvate (R00200, EC 2.7.1.40). Catalysed by pyruvate kinase: A284_05305.
Pyruvate => Acetyl phosphate. Pyruvate + Orthophosphate + Oxygen <=> Acetyl phosphate + Hydrogen peroxide + CO2 (R00207, EC 1.2.3.3). Catalysed by pyruvate oxidase: A284_01765.
Acetyl phosphate => Acetate. Acetyl phosphate + H2O <=> Acetate + Orthophosphate (R00317, EC 3.6.1.7). Catalysed by acylphosphatase: A284_06630.
Acetyl-CoA + Formate <=> Pyruvate. Acetyl-CoA + Formate <=> CoA + Pyruvate (R00212, EC 2.3.1.54). Catalysed by formate C-acetyltransferase: A284_00780.
Acetate <=> Acetyl adenylate. ATP + Acetate <=> Diphosphate + Acetyl adenylate (R00316, EC 6.2.1.1). Catalysed by acetyl-CoA synthetase: A284_01405, A284_05115.
Acetyl adenylate <=> Acetyl-CoA. Acetyl adenylate + CoA <=> AMP + Acetyl-CoA (R00236, EC 6.2.1.1). Catalysed by acetyl-CoA synthetase: A284_01405, A284_05115.
Acetyl-CoA => Acetoacetyl-CoA. 2 Acetyl-CoA <=> CoA + Acetoacetyl-CoA (R00238, EC 2.3.1.9). Catalysed by acetyl-CoA C-acetyltransferase: A284_11470.
(S)-Malate <=> Pyruvate. (S)-Malate + NAD+ <=> Pyruvate + CO2 + NADH + H+ (R00214, EC 1.1.1.38). Catalysed by malate dehydrogenase (oxaloacetate-decarboxylating): A284_05285.
Pyruvate => Oxaloacetate. ATP + Pyruvate + HCO3- <=> ADP + Orthophosphate + Oxaloacetate (R00344, EC 6.4.1.1). Catalysed by pyruvate carboxylase: A284_08260.
Acetyl-CoA => Malonyl-CoA. ATP + Acetyl-CoA + HCO3- <=> ADP + Orthophosphate + Malonyl-CoA (R00742, EC 6.4.1.2). Catalysed by acetyl-CoA carboxylase, biotin carboxylase subunit: A284_05710, A284_06100; acetyl-CoA carboxylase carboxyl transferase subunit alpha: A284_05295; acetyl-CoA carboxylase carboxyl transferase subunit beta: A284_05290; acetyl-CoA carboxylase biotin carboxyl carrier protein: A284_05705, A284_06095.
Acetyl-CoA => alpha-Isopropylmalate. alpha-Isopropylmalate + CoA <=> Acetyl-CoA + 3-Methyl-2-oxobutanoic acid + H2O (R01213, EC 2.3.3.13). Catalysed by 2-isopropylmalate synthase: A284_04155.
(R)-Lactate <=> Pyruvate. (R)-Lactate + NAD+ <=> Pyruvate + NADH + H+ (R00704, EC 1.1.1.28). Catalysed by D-lactate dehydrogenase: A284_01670, A284_01880.
Oxaloacetate <=> Phosphoenolpyruvate. ATP + Oxaloacetate <=> ADP + Phosphoenolpyruvate + CO2 (R00341, EC 4.1.1.49). Catalysed by phosphoenolpyruvate carboxykinase (ATP): A284_04870.
Phosphoenolpyruvate => Pyruvate. Nucleoside triphosphate + Pyruvate <=> NDP + Phosphoenolpyruvate (R02320, EC 2.7.1.40). Catalysed by pyruvate kinase: A284_05305.
(S)-Malate <=> Fumarate. (S)-Malate <=> Fumarate + H2O (R01082, EC 4.2.1.2). Catalysed by fumarate hydratase, class II: fumC (A284_04735).
(S)-Malate <=> Oxaloacetate. (S)-Malate + FAD <=> Oxaloacetate + FADH2 (R01257, EC 1.1.5.4). Catalysed by malate dehydrogenase (quinone): A284_01420, A284_02685.
(S)-Lactate <=> Pyruvate. (S)-Lactate + NAD+ <=> Pyruvate + NADH + H+ (R00703, EC 1.1.1.27). Catalysed by L-lactate dehydrogenase: A284_01500.
Acetaldehyde <=> Acetate. Acetaldehyde + NAD+ + H2O <=> Acetate + NADH + H+ (R00710, EC 1.2.1.3). Catalysed by aldehyde dehydrogenase (NAD+): A284_01890, A284_03855.
(R)-S-Lactoylglutathione => (R)-Lactate. (R)-S-Lactoylglutathione + H2O <=> Glutathione + (R)-Lactate (R01736, EC 3.1.2.6). Catalysed by hydroxyacylglutathione hydrolase: A284_05990.
Methylglyoxal => Pyruvate. Methylglyoxal + NAD+ + H2O <=> Pyruvate + NADH + H+ (R00203, EC 1.2.1.22). Catalysed by lactaldehyde dehydrogenase / glycolaldehyde dehydrogenase: A284_01935.
(S)-Lactaldehyde => (S)-Lactate. (S)-Lactaldehyde + NAD+ + H2O <=> (S)-Lactate + NADH + H+ (R01446, EC 1.2.1.22). Catalysed by lactaldehyde dehydrogenase / glycolaldehyde dehydrogenase: A284_01935.
Methylglyoxal => (R)-Lactate. (R)-Lactate <=> Methylglyoxal + H2O (R09796, EC 4.2.1.130). Catalysed by D-lactate dehydratase / protein deglycase: A284_11100.

Other genes on the map:
A284_08875: fumarylacetoacetate (FAA) hydrolase family protein [K29029; EC 5.3.2.2]

Compounds on the reference map, across all species:
Pyruvate; Acetyl-CoA; Acetate; Oxaloacetate; Succinate; Formate; Thiamin diphosphate; Phosphoenolpyruvate; Malonyl-CoA; Acetaldehyde; Fumarate; (S)-Malate; (S)-Lactate; Acetyl phosphate; (R)-Lactate; Acetoacetyl-CoA; (S)-Lactaldehyde; Ethanol; Methylglyoxal; (R)-Lactaldehyde; (R)-2-Hydroxybutane-1,2,4-tricarboxylate; (R)-2-Ethylmalate; alpha-Isopropylmalate; Acetylenedicarboxylate; (R)-S-Lactoylglutathione; 2-Hydroxyethylenedicarboxylate; 2-(alpha-Hydroxyethyl)thiamine diphosphate; Acetyl adenylate; 2-Propylmalate; Enzyme N6-(lipoyl)lysine; Enzyme N6-(dihydrolipoyl)lysine; [Dihydrolipoyllysine-residue acetyltransferase] S-acetyldihydrolipoyllysine

Modules complete in this genome:
Phosphate acetyltransferase-acetate kinase pathway, acetyl-CoA => acetate (M00579)
Pyruvate oxidation, pyruvate => acetyl-CoA (M00307)

Related pathways:
Glycolysis / Gluconeogenesis; Citrate cycle (TCA cycle); Fatty acid biosynthesis; Alanine, aspartate and glutamate metabolism; Glycine, serine and threonine metabolism; Valine, leucine and isoleucine biosynthesis; Lysine biosynthesis; Glyoxylate and dicarboxylate metabolism; Propanoate metabolism; Butanoate metabolism; Nicotinate and nicotinamide metabolism
